Minicystis-rosea (paromita98/RECONSTRUCTION-OF-GENOME-SCALE-METABOLIC-MODEL): coenzyme B biosynthesis
Organism: Minicystis rosea
11 reactions and 2 genes.

reaction | equation | compartment | EC | gene rule | PMID
rxn00202_c0: acetyl-CoA:2-oxoglutarate C-acetyltransferase (thioester-hydrolysing, carboxymethyl forming) | H+ + CoA + Homocitrate <=> H2O + 2-Oxoglutarate + Acetyl-CoA | cytosol | 2.3.3.14, 4.1.3.21 | - | -
rxn00505_c0: Isocitrate:NAD+ oxidoreductase (decarboxylating) | NAD + Isocitrate => CO2 + NADH + 2-Oxoglutarate | cytosol | 1.1.1.87, 1.1.1.286 | NZ_CP016211_1_10998266_10997265 | -
rxn01419_c0: (1R,2S)-1-hydroxybutane-1,2,4-tricarboxylate:NAD+ oxidoreductase (decarboxylating) | NAD + Homoisocitrate => CO2 + NADH + 2-Oxoadipate | cytosol | 1.1.1.87, 1.1.1.286 | NZ_CP016211_1_10998266_10997265 | -
rxn02466_c0: 2-Hydroxybutane-1,2,4-tricarboxylate hydro-lyase | Homocitrate <=> H2O + cis-Homoaconitate | cytosol | 4.2.1.114 | NZ_CP016211_1_10913332_10911494 | -
rxn03034_c0: Homoisocitrate hydro-lyase | Homoisocitrate <=> H2O + cis-Homoaconitate | cytosol | 4.2.1.36 | NZ_CP016211_1_10913332_10911494 | -
rxn10595_c0: (R)-(homo)2citrate dehydratase | (R)-(homo)2citrate <=> H2O + cis-(homo)2aconitate | cytosol | 4.2.1.114 | NZ_CP016211_1_10913332_10911494 | -
rxn10468_c0: cis-(homo)2aconitate hydrolase | H2O + cis-(homo)2aconitate <=> (-)threo-iso(homo)2citrate | cytosol | 4.2.1.114 | NZ_CP016211_1_10913332_10911494 | -
rxn10596_c0: (R)-(homo)3citrate dehydratase | (R)-(homo)3citrate <=> H2O + cis-(homo)3aconitate | cytosol | 4.2.1.114 | NZ_CP016211_1_10913332_10911494 | -
rxn10469_c0: cis-(homo)3aconitate hydrolase | H2O + cis-(homo)3aconitate <=> (-)threo-iso(homo)3citrate | cytosol | 4.2.1.114 | NZ_CP016211_1_10913332_10911494 | -
rxn15056_c0: Isocitrate:NAD+ oxidoreductase (decarboxylating) | NAD + D-threo-Isocitric acid => CO2 + NADH + 2-Oxoglutarate | cytosol | 1.1.1.87, 1.1.1.286 | NZ_CP016211_1_10998266_10997265 | -
rxn15057_c0: Isocitrate:NAD+ oxidoreductase (decarboxylating) | NAD + D-erythro-Isocitric acid => CO2 + NADH + 2-Oxoglutarate | cytosol | 1.1.1.87, 1.1.1.286 | NZ_CP016211_1_10998266_10997265 | -